MapMan bin: Protein biosynthesis > organelle machinery > plastidial ribosome > small ribosomal subunit proteome > component psPSRP3
Species: Chlamydomonas reinhardtii
Database: MapMan bin assignment (PLAZA 5.0)
Identifier: 17.7.2.2.23
Parent bin: Protein biosynthesis > organelle machinery > plastidial ribosome > small ribosomal subunit proteome

Genes assigned to this bin (1):
- CHLRE_02g083950v5 (uncharacterized protein)
